Predicted complex INS-PRSS12
Organism: Homo sapiens
Complex Portal accession: CPX-19016

Components:
INS (Insulin, UniProt P01308)
PRSS12 (Neurotrypsin, UniProt P56730)

hu.MAP: huMAP3_03850.1
Evidence: machine learning method evidence used in automatic assertion (ECO:0008004)